Erythritol degradation in Salipiger pallidus

Class: Carbohydrate metabolism. Proteins placed by automatic annotation (unreviewed entries).

Member: L-erythrulose-1-phosphate isomerase (EC 5.3.1.33). Genes: cbbJ (GCM10011415_25570, A0A8J2ZKI6), tpiA (GCM10011415_36320, A0A8J3EHG8)
  L-erythrulose 1-phosphate = D-erythrulose 4-phosphate [RHEA:49588]
